MapMan bin: Cell cycle organisation > DNA replication > initiation > GINS DNA replication fork maintenance complex > component PSF1
Species: Cenchrus purpureus
Database: MapMan bin assignment (PLAZA 5.0)
Identifier: 13.2.2.5.1
Parent bin: Cell cycle organisation > DNA replication > initiation > GINS DNA replication fork maintenance complex

Genes assigned to this bin (4):
- GWHGAORA038126
- GWHGAORA003177
- GWHGAORA003210
- GWHGAORA040950
